A KEGG organism pathway
Organism: Pelolinea submarina (Prokaryotes > Bacteria > Chloroflexota > Pelolinea)
Genes are placed on KEGG's reference pathway by orthology. The organism may not use every step.

## Reactions
- L-Tyrosine => L-Tyrosyl-tRNA(Tyr). ATP + L-Tyrosine + tRNA(Tyr) <=> AMP + Diphosphate + L-Tyrosyl-tRNA(Tyr) (R02918, EC 6.1.1.1). Catalysed by tyrosyl-tRNA synthetase: Pelsub_P1421.
- L-Alanine => L-Alanyl-tRNA. ATP + L-Alanine + tRNA(Ala) <=> AMP + Diphosphate + L-Alanyl-tRNA (R03038, EC 6.1.1.7). Catalysed by alanyl-tRNA synthetase: Pelsub_P1826.
- L-Arginine => L-Arginyl-tRNA(Arg). ATP + L-Arginine + tRNA(Arg) <=> AMP + Diphosphate + L-Arginyl-tRNA(Arg) (R03646, EC 6.1.1.19). Catalysed by arginyl-tRNA synthetase: Pelsub_P1484.
- L-Asparaginyl-tRNA(Asn) => L-Aspartyl-tRNA(Asn). L-Asparaginyl-tRNA(Asn) + L-Glutamate + Orthophosphate + ADP <=> L-Aspartyl-tRNA(Asn) + L-Glutamine + ATP + H2O (R04212, EC 6.3.5.6). Catalysed by aspartyl-tRNA(Asn)/glutamyl-tRNA(Gln) amidotransferase subunit A: Pelsub_P0139, Pelsub_P0332; aspartyl-tRNA(Asn)/glutamyl-tRNA(Gln) amidotransferase subunit B: Pelsub_P0138, Pelsub_P0252; aspartyl-tRNA(Asn)/glutamyl-tRNA(Gln) amidotransferase subunit C: Pelsub_P0140, Pelsub_P0331.
- L-Cysteine => L-Cysteinyl-tRNA(Cys). ATP + L-Cysteine + tRNA(Cys) <=> AMP + Diphosphate + L-Cysteinyl-tRNA(Cys) (R03650, EC 6.1.1.16). Catalysed by cysteinyl-tRNA synthetase: Pelsub_P1155.
- L-Glutamine => Glutaminyl-tRNA. ATP + L-Glutamine + tRNA(Gln) <=> AMP + Diphosphate + Glutaminyl-tRNA (R03652, EC 6.1.1.18). Catalysed by glutaminyl-tRNA synthetase: Pelsub_P0804.
- Glutaminyl-tRNA => L-Glutamyl-tRNA(Gln). Glutaminyl-tRNA + L-Glutamate + Orthophosphate + ADP <=> L-Glutamyl-tRNA(Gln) + L-Glutamine + ATP + H2O (R03905, EC 6.3.5.7). Catalysed by aspartyl-tRNA(Asn)/glutamyl-tRNA(Gln) amidotransferase subunit A: Pelsub_P0139, Pelsub_P0332; aspartyl-tRNA(Asn)/glutamyl-tRNA(Gln) amidotransferase subunit B: Pelsub_P0138, Pelsub_P0252; aspartyl-tRNA(Asn)/glutamyl-tRNA(Gln) amidotransferase subunit C: Pelsub_P0140, Pelsub_P0331.
- Glycine => Glycyl-tRNA(Gly). ATP + Glycine + tRNA(Gly) <=> AMP + Diphosphate + Glycyl-tRNA(Gly) (R03654, EC 6.1.1.14). Catalysed by glycyl-tRNA synthetase: Pelsub_P0092.
- L-Histidine => L-Histidyl-tRNA(His). ATP + L-Histidine + tRNA(His) <=> AMP + Diphosphate + L-Histidyl-tRNA(His) (R03655, EC 6.1.1.21). Catalysed by histidyl-tRNA synthetase: Pelsub_P1907.
- L-Isoleucine => L-Isoleucyl-tRNA(Ile). ATP + L-Isoleucine + tRNA(Ile) <=> AMP + Diphosphate + L-Isoleucyl-tRNA(Ile) (R03656, EC 6.1.1.5). Catalysed by isoleucyl-tRNA synthetase: Pelsub_P1409.
- L-Leucine => L-Leucyl-tRNA. ATP + L-Leucine + tRNA(Leu) <=> AMP + Diphosphate + L-Leucyl-tRNA (R03657, EC 6.1.1.4). Catalysed by leucyl-tRNA synthetase: Pelsub_P1519.
- L-Lysine => L-Lysyl-tRNA. ATP + L-Lysine + tRNA(Lys) <=> AMP + Diphosphate + L-Lysyl-tRNA (R03658, EC 6.1.1.6). Catalysed by lysyl-tRNA synthetase, class II: Pelsub_P0024.
- L-Methionine => L-Methionyl-tRNA. ATP + L-Methionine + tRNA(Met) <=> AMP + Diphosphate + L-Methionyl-tRNA (R03659, EC 6.1.1.10). Catalysed by methionyl-tRNA synthetase: Pelsub_P0102.
- L-Methionyl-tRNA + 10-Formyltetrahydrofolate <=> Tetrahydrofolate + N-Formylmethionyl-tRNA (R03940, EC 2.1.2.9). Catalysed by methionyl-tRNA formyltransferase: Pelsub_P1628, Pelsub_P2744.
- L-Phenylalanine => L-Phenylalanyl-tRNA(Phe). ATP + L-Phenylalanine + tRNA(Phe) <=> AMP + Diphosphate + L-Phenylalanyl-tRNA(Phe) (R03660, EC 6.1.1.20). Catalysed by phenylalanyl-tRNA synthetase alpha chain: Pelsub_P0076; phenylalanyl-tRNA synthetase beta chain: Pelsub_P0077.
- L-Proline => L-Prolyl-tRNA(Pro). ATP + L-Proline + tRNA(Pro) <=> AMP + Diphosphate + L-Prolyl-tRNA(Pro) (R03661, EC 6.1.1.15). Catalysed by prolyl-tRNA synthetase: Pelsub_P2445.
- L-Serine => L-Seryl-tRNA(Ser). ATP + L-Serine + tRNA(Ser) <=> AMP + Diphosphate + L-Seryl-tRNA(Ser) (R03662, EC 6.1.1.11). Catalysed by seryl-tRNA synthetase: Pelsub_P1148.
- L-Threonine => L-Threonyl-tRNA(Thr). ATP + L-Threonine + tRNA(Thr) <=> AMP + Diphosphate + L-Threonyl-tRNA(Thr) (R03663, EC 6.1.1.3). Catalysed by threonyl-tRNA synthetase: Pelsub_P2375.
- L-Tryptophan => L-Tryptophanyl-tRNA(Trp). ATP + L-Tryptophan + tRNA(Trp) <=> AMP + Diphosphate + L-Tryptophanyl-tRNA(Trp) (R03664, EC 6.1.1.2). Catalysed by tryptophanyl-tRNA synthetase: Pelsub_P0697.
- L-Valine => L-Valyl-tRNA(Val). ATP + L-Valine + tRNA(Val) <=> AMP + Diphosphate + L-Valyl-tRNA(Val) (R03665, EC 6.1.1.9). Catalysed by valyl-tRNA synthetase: Pelsub_P2519.
- L-Glutamate => L-Glutamyl-tRNA(Glu). tRNA(Glu) + L-Glutamate + ATP <=> L-Glutamyl-tRNA(Glu) + Diphosphate + AMP (R05578, EC 6.1.1.17). Catalysed by glutamyl-tRNA synthetase: Pelsub_P1854.
- L-Serine => L-Seryl-tRNA(Sec). ATP + L-Serine + tRNA(Sec) <=> AMP + Diphosphate + L-Seryl-tRNA(Sec) (R08218, EC 6.1.1.11). Catalysed by seryl-tRNA synthetase: Pelsub_P1148.
- L-Seryl-tRNA(Sec) => L-Selenocysteinyl-tRNA(Sec). L-Seryl-tRNA(Sec) + Selenophosphoric acid <=> L-Selenocysteinyl-tRNA(Sec) + Orthophosphate (R08219, EC 2.9.1.1). Catalysed by L-seryl-tRNA(Ser) seleniumtransferase: Pelsub_P2236.

## Other genes on the map
- Pelsub_t09: tRNA Asn [K14220]
- Pelsub_t27: tRNA Asp [K14221]
- Pelsub_t42: tRNA Cys [K14222]
- Pelsub_t33: tRNA His [K14226]
- Pelsub_t48: tRNA Ile [K14227]
- Pelsub_t16: tRNA Phe [K14231]
- Pelsub_t04: tRNA Trp [K14235]
- Pelsub_t02: tRNA Tyr [K14236]

Name of this pathway: Aminoacyl-tRNA biosynthesis - Pelolinea submarina
KEGG pathway psub00970
Class: Genetic Information Processing > Translation
